Organism: Humulus lupulus

Inferred computationally, by protein orthology, from the curated rice pathway; names of forms and residue numbers follow that pathway's proteins.

Steps:

1. leucodelphinidin+O2+alpha-ketoglutarate->delphinidin+H2O+CO2+succinate
Reaction: leucodelphinidin + O2 + 2OG => delphinidin + H2O + CO2 + SUCCA
Takes place in: cytosol
Enzyme or catalyst: Homologues of anthocyanidin dioxygenase (LOC_Os01g27490), dioxygenase activity
Where:
  leucodelphinidin = flavan-3,3',4,4',5,5',7-heptol
  2OG = 2-oxoglutarate(2-)
  SUCCA = succinate(2-)
  Homologues of anthocyanidin dioxygenase (LOC_Os01g27490) = any of HUMLU_hap_004050F_001.g2.t1, HUMLU_hap_004050F_001.g1.t1, HUMLU_hap_006536F.g2.t1

Genes (3): HUMLU_hap_004050F_001.g1.t1, HUMLU_hap_004050F_001.g2.t1, HUMLU_hap_006536F.g2.t1

Pathway: Anthocyanin biosynthesis (delphinidin 3-O-glucoside)
Plant Reactome R-HLH-1119514; GO: anthocyanin-containing compound metabolic process (GO:0046283)

Part of: Secondary metabolism